Glycogen biosynthesis in Enhydra lutris kenyoni

Class: Glycan biosynthesis. Proteins placed by automatic annotation (unreviewed entries).

Member: glycogen(starch) synthase (EC 2.4.1.11). Genes: LOC111160708 (A0A2Y9L080), LOC111161347 (A0A2Y9L431)
  [(1->4)-alpha-D-glucosyl](n) + UDP-alpha-D-glucose = [(1->4)-alpha-D-glucosyl](n+1) + UDP + H(+) [RHEA:18549]
Member: UTP--glucose-1-phosphate uridylyltransferase (EC 2.7.7.9). Genes: LOC111147950 (A0A2Y9JFX9)
  alpha-D-glucose 1-phosphate + UTP + H(+) = UDP-alpha-D-glucose + diphosphate [RHEA:19889]
